A KEGG organism pathway
Organism: Streptomyces mirabilis (Prokaryotes > Bacteria > Actinomycetota > Streptomyces)
Derived from the reference map by orthology, which does not show that the pathway is active here.
Only part of this genome's gene assignments is listed here.

## Genes
  SMIR_18490: peptidyl-prolyl cis-trans isomerase A (cyclophilin A) [K03767; EC 5.2.1.8]

The pathway described above: Viral life cycle - HIV-1 - Streptomyces mirabilis
KEGG pathway smib03250
Class: Genetic Information Processing > Information processing in viruses
